Path2Models BMID000000142775: Isoquinoline alkaloid biosynthesis
Organism: Phaeobacter gallaeciensis (strain ATCC 700781 / DSM 17395 / CIP 105210 / NBRC 16654 / BS107)
2 reactions and 4 genes.
The model assigns no subsystems; reactions are grouped by the KEGG pathway of their KEGG reaction, so a group may be only a fragment of its pathway. Arrows are two-way because the pipeline did not curate directions.

1. L-tyrosine:2-oxoglutarate aminotransferase (MNXR32524_i), EC 2.6.1.1, 2.6.1.5, 2.6.1.57, 2.6.1.9
   2-oxoglutarate + L-tyrosine zwitterion ⇌ 3-(4-hydroxyphenyl)pyruvate + L-glutamate  (intracellular)
   Genes: PGA1_c21250 or PGA1_c23930 or PGA1_c25240 or PGA1_c29420
   KEGG R00734

2. L-Tyrosine:oxygen oxidoreductase (deaminating) (MNXR14134_i), EC 1.4.3.2
   H(+) + H2O + dioxygen + L-tyrosine zwitterion ⇌ H(+) + NH4(+) + 3-(4-hydroxyphenyl)pyruvate + hydrogen peroxide  (intracellular)
   Genes: PGA1_c21250 or PGA1_c23930 or PGA1_c25240 or PGA1_c29420
   KEGG R00729

Genes: PGA1_c21250, PGA1_c23930, PGA1_c25240, PGA1_c29420